# Protein modification > glycosylation > N-linked glycosylation > complex N-glycan maturation > class-II glucosidase II heterodimer > subunit alpha

Organism: Physcomitrium patens
Source: MapMan bin assignment (MapMan store resource 542)

Genes assigned to this bin (1):
- pp3c19_4120v3.1

Identifier: 18.1.1.6.2.1
Parent bin: Protein modification > glycosylation > N-linked glycosylation > complex N-glycan maturation > class-II glucosidase II heterodimer
